NAD(+) biosynthesis in Streptomyces caatingaensis

Class: Cofactor biosynthesis. Proteins placed by automatic annotation (unreviewed entries).

Sub-pathway: iminoaspartate from L-aspartate (oxidase route)
Step 1 of 1: L-aspartate oxidase (EC 1.4.3.16). Genes: AC230_12915 (A0A0K9XFP2)
  L-aspartate + O2 = iminosuccinate + H2O2 [RHEA:25876]

Sub-pathway: nicotinate D-ribonucleotide from nicotinate
Step 1 of 1: nicotinate phosphoribosyltransferase (EC 6.3.4.21). Genes: AC230_29305 (A0A0K9X9N9)
  5-phospho-alpha-D-ribose 1-diphosphate + nicotinate + ATP + H2O = nicotinate beta-D-ribonucleotide + ADP + phosphate + diphosphate [RHEA:36163]

Sub-pathway: quinolinate from L-kynurenine
Step 2 of 3: kynureninase (EC 3.7.1.3). Genes: kynU (AC230_28495, A0A0K9X9D2)
  3-hydroxy-L-kynurenine + H2O = 3-hydroxyanthranilate + L-alanine + H(+) [RHEA:25143]
  L-kynurenine + H2O = anthranilate + L-alanine + H(+) [RHEA:16813]

Sub-pathway: quinolinate from iminoaspartate
Step 1 of 1: quinolinate synthase (EC 2.5.1.72). Genes: nadA (AC230_08910, A0A0K9XJD4)
  iminosuccinate + dihydroxyacetone phosphate = quinolinate + phosphate + 2 H2O + H(+) [RHEA:25888]

Sub-pathway: nicotinate D-ribonucleotide from quinolinate
Step 1 of 1: nicotinate-nucleotide diphosphorylase (carboxylating) (EC 2.4.2.19). Genes: AC230_12910 (A0A0K9XHA7)
  nicotinate beta-D-ribonucleotide + CO2 + diphosphate = quinolinate + 5-phospho-alpha-D-ribose 1-diphosphate + 2 H(+) [RHEA:12733]

Sub-pathway: deamido-NAD(+) from nicotinate D-ribonucleotide
Step 1 of 1: nicotinate-nucleotide adenylyltransferase (EC 2.7.7.18). Genes: nadD (AC230_10605, A0A0K9XK28)
  nicotinate beta-D-ribonucleotide + ATP + H(+) = deamido-NAD(+) + diphosphate [RHEA:22860]

Sub-pathway: NAD(+) from deamido-NAD(+) (L-Gln route)
Step 1 of 1: NAD(+) synthase (glutamine-hydrolyzing) (EC 6.3.5.1). Genes: nadE (AC230_09375, A0A0K9XJK7)
  deamido-NAD(+) + L-glutamine + ATP + H2O = L-glutamate + AMP + diphosphate + NAD(+) + H(+) [RHEA:24384]

Sub-pathway: NAD(+) from deamido-NAD(+) (ammonia route)
Step 1 of 1: NAD(+) synthase (EC 6.3.1.5). Genes: nadE (AC230_07115, A0A0K9XKN9)
  deamido-NAD(+) + NH4(+) + ATP = AMP + diphosphate + NAD(+) + H(+) [RHEA:21188]
